# Mycolic acid biosynthesis - Ligilactobacillus faecis
KEGG pathway lfd00074
Organism: Ligilactobacillus faecis (Prokaryotes > Bacteria > Bacilli > Ligilactobacillus)
The steps and any description are KEGG's general ones. This genome's genes are matched to them by orthology.
Class: Metabolism > Lipid metabolism

[Reactions]
- Malonyl-CoA + Acyl-carrier protein => Malonyl-[acyl-carrier protein]. Malonyl-CoA + Acyl-carrier protein <=> CoA + Malonyl-[acyl-carrier protein] (R01626, EC 2.3.1.39). Catalysed by [acyl-carrier-protein] S-malonyltransferase: QFX10_08620.
- Apo-[acyl-carrier protein] => Acyl-carrier protein. CoA + Apo-[acyl-carrier protein] <=> Adenosine 3',5'-bisphosphate + Acyl-carrier protein (R01625, EC 2.7.8.7). Catalysed by holo-[acyl-carrier protein] synthase: acpS (QFX10_06385).

[Other genes on the map]
- QFX10_08615: acyl carrier protein [K02078]
- acpP (QFX10_09285): acyl carrier protein [K02078]
